Organism: Ferrimonas balearica DSM 9799. Proteins placed by automatic annotation (unreviewed entries).

Member: glycerol-3-phosphate dehydrogenase [NAD(P)(+)] (EC 1.1.1.94); glycerol-3-phosphate dehydrogenase (NAD(+)) (EC 1.1.1.8). Genes: gpsA (Fbal_3753, E1SR16)
  sn-glycerol 3-phosphate + NAD(+) = dihydroxyacetone phosphate + NADH + H(+) [RHEA:11092]
  sn-glycerol 3-phosphate + NADP(+) = dihydroxyacetone phosphate + NADPH + H(+) [RHEA:11096]

Pathway: glycerophospholipid metabolism (membrane lipid metabolism) in Ferrimonas balearica DSM 9799.
